Lipid metabolism > fatty acid biosynthesis
Calamus simplicifolius, MapMan bin assignment (PLAZA 5.0)

Identifier: 5.1
Parent bin: Lipid metabolism
Child terms with annotated genes: Lipid metabolism > fatty acid biosynthesis > citrate shuttle (13); Lipid metabolism > fatty acid biosynthesis > acetyl-CoA generation (12); Lipid metabolism > fatty acid biosynthesis > acetyl-CoA carboxylation (13); Lipid metabolism > fatty acid biosynthesis > plastidial fatty acid synthase (ptFAS) system (24); Lipid metabolism > fatty acid biosynthesis > mitochondrial fatty acid synthase (mtFAS) system (26); Lipid metabolism > fatty acid biosynthesis > endoplasmic reticulum-localized fatty acid elongase (FAE) system (42); Lipid metabolism > fatty acid biosynthesis > fatty acid desaturation (37)

Lipid metabolism > fatty acid biosynthesis > citrate shuttle (13):
CALSI_Maker00000873, CALSI_Maker00002960, CALSI_Maker00008307, CALSI_Maker00011118, CALSI_Maker00012614, CALSI_Maker00014380, CALSI_Maker00016070, CALSI_Maker00027705, CALSI_Maker00034225, CALSI_Maker00034751, CALSI_Maker00042934, CALSI_Maker00048671, CALSI_Maker00051031

Lipid metabolism > fatty acid biosynthesis > acetyl-CoA generation (12):
CALSI_Maker00004262 CALSI_Maker00005950 CALSI_Maker00012895 CALSI_Maker00021712 CALSI_Maker00023070 CALSI_Maker00024862 CALSI_Maker00026175 CALSI_Maker00027794 CALSI_Maker00028286 CALSI_Maker00039149 CALSI_Maker00042515 CALSI_Maker00046505

Lipid metabolism > fatty acid biosynthesis > acetyl-CoA carboxylation (13):
CALSI_Maker00006151, CALSI_Maker00012178, CALSI_Maker00013296, CALSI_Maker00013418, CALSI_Maker00028909, CALSI_Maker00029112, CALSI_Maker00035338, CALSI_Maker00039541, CALSI_Maker00040119, CALSI_Maker00042396, CALSI_Maker00044553, CALSI_Maker00045234, CALSI_Maker00050888

Lipid metabolism > fatty acid biosynthesis > plastidial fatty acid synthase (ptFAS) system (24):
CALSI_Maker00004124, CALSI_Maker00004638, CALSI_Maker00006203, CALSI_Maker00006952, CALSI_Maker00009175, CALSI_Maker00012659, CALSI_Maker00015804, CALSI_Maker00017799, CALSI_Maker00018812, CALSI_Maker00023571, CALSI_Maker00024529, CALSI_Maker00025138, CALSI_Maker00026794, CALSI_Maker00032695, CALSI_Maker00032974, CALSI_Maker00035953, CALSI_Maker00037651, CALSI_Maker00039697, CALSI_Maker00041210, CALSI_Maker00043117, CALSI_Maker00044447, CALSI_Maker00045640, CALSI_Maker00047999, CALSI_Maker00049291

Lipid metabolism > fatty acid biosynthesis > mitochondrial fatty acid synthase (mtFAS) system (26):
CALSI_Maker00033312, CALSI_Maker00031839, CALSI_Maker00029819, CALSI_Maker00045820, CALSI_Maker00001871, CALSI_Maker00026843, CALSI_Maker00035392, CALSI_Maker00021428, CALSI_Maker00050634, CALSI_Maker00046889, CALSI_Maker00001287, CALSI_Maker00033332, CALSI_Maker00027569, CALSI_Maker00024136, CALSI_Maker00018987, CALSI_Maker00028749, CALSI_Maker00026199, CALSI_Maker00018532, CALSI_Maker00010394, CALSI_Maker00035367, CALSI_Maker00016654, CALSI_Maker00033834, CALSI_Maker00030832, CALSI_Maker00019023, CALSI_Maker00019025,
CALSI_Maker00013415

Lipid metabolism > fatty acid biosynthesis > endoplasmic reticulum-localized fatty acid elongase (FAE) system (42):
CALSI_Maker00014576 CALSI_Maker00025597 CALSI_Maker00005222 CALSI_Maker00005657 CALSI_Maker00006981 CALSI_Maker00027860 CALSI_Maker00013765 CALSI_Maker00025335 CALSI_Maker00041372 CALSI_Maker00038262 CALSI_Maker00045568 CALSI_Maker00023558 CALSI_Maker00025024 CALSI_Maker00022636 CALSI_Maker00025100 CALSI_Maker00045562 CALSI_Maker00005304 CALSI_Maker00008270 CALSI_Maker00049207 CALSI_Maker00003955 CALSI_Maker00025338 CALSI_Maker00013819 CALSI_Maker00046286 CALSI_Maker00041799 CALSI_Maker00046319
CALSI_Maker00025595 CALSI_Maker00011440 CALSI_Maker00014774 CALSI_Maker00009379 CALSI_Maker00010186 CALSI_Maker00036791 CALSI_Maker00035995 CALSI_Maker00006683 CALSI_Maker00045475 CALSI_Maker00009223 CALSI_Maker00021005 CALSI_Maker00039658 CALSI_Maker00014143 CALSI_Maker00003366 CALSI_Maker00021208 CALSI_Maker00041361 CALSI_Maker00014825

Lipid metabolism > fatty acid biosynthesis > fatty acid desaturation (37):
CALSI_Maker00000881, CALSI_Maker00001650, CALSI_Maker00002100, CALSI_Maker00002404, CALSI_Maker00004236, CALSI_Maker00004246, CALSI_Maker00005602, CALSI_Maker00005908, CALSI_Maker00005955, CALSI_Maker00006292, CALSI_Maker00006368, CALSI_Maker00008122, CALSI_Maker00010699, CALSI_Maker00010709, CALSI_Maker00013693, CALSI_Maker00013915, CALSI_Maker00013935, CALSI_Maker00014003, CALSI_Maker00024406, CALSI_Maker00024407, CALSI_Maker00026687, CALSI_Maker00026782, CALSI_Maker00026870, CALSI_Maker00026886, CALSI_Maker00027169,
CALSI_Maker00029233, CALSI_Maker00031000, CALSI_Maker00031452, CALSI_Maker00032530, CALSI_Maker00035516, CALSI_Maker00037479, CALSI_Maker00038168, CALSI_Maker00039265, CALSI_Maker00039624, CALSI_Maker00042947, CALSI_Maker00043232, CALSI_Maker00048457
